One subsystem of Gut microbiome atlas model msp_0718, a genome-scale metabolic model of unclassified Rhodospirillales (metagenomic species pangenome msp_0718): 5 reactions.
The model file names no subsystems; reactions are grouped by the subsystem or pathway that their identifiers have in BiGG, VMH, KEGG or MetaCyc, so a group may be only a fragment of its pathway.

1. Chloroacetaldehyde:NAD+ oxidoreductase, EC 1.2.1.3
   H2O + NAD + 2-Chloroethanal → NADH + 2 H+ + Chloroacetic acid  (cytosol)

2. trans-3-Chloro-2-propene-1-ol:NAD+ oxidoreductase, EC 1.1.1.1
   NAD + trans-3-Chloro-2-propene-1-ol ⇌ NADH + H+ + 3-Chloroallyl aldehyde  (cytosol)

3. rxn03552, EC 1.2.1.3
   H2O + 3-Chloroallyl aldehyde → 3 H+ + trans-3-Chloroacrylic acid  (cytosol)

4. cis-3-Chloro-2-propene-1-ol:NAD+ oxidoreductase, EC 1.1.1.1
   NAD + cis-3-Chloro-2-propene-1-ol ⇌ NADH + H+ + cis-3-Chloroallyl aldehyde  (cytosol)

5. rxn06890, EC 1.2.1.3
   H2O + cis-3-Chloroallyl aldehyde → 3 H+ + cis-3-Chloroacrylic acid  (cytosol)

Subsystem: Chloroalkane and chloroalkene degradation